Thiamine diphosphate biosynthesis in Pseudoxanthomonas broegbernensis

Class: Cofactor biosynthesis. Proteins placed by automatic annotation (unreviewed entries).

Sub-pathway: thiamine phosphate from 4-amino-2-methyl-5-diphosphomethylpyrimidine and 4-methyl-5-(2-phosphoethyl)-thiazole
Step 1 of 1: thiamine phosphate synthase (EC 2.5.1.3). Genes: thiE (B1992_04780, A0A7V8K7K7)
  4-methyl-5-(2-phosphooxyethyl)-thiazole + 4-amino-2-methyl-5-(diphosphooxymethyl)pyrimidine + H(+) = thiamine phosphate + diphosphate [RHEA:22328]
  2-(2-carboxy-4-methylthiazol-5-yl)ethyl phosphate + 4-amino-2-methyl-5-(diphosphooxymethyl)pyrimidine + 2 H(+) = thiamine phosphate + CO2 + diphosphate [RHEA:47848]
  2-[(2R,5Z)-2-carboxy-4-methylthiazol-5(2H)-ylidene]ethyl phosphate + 4-amino-2-methyl-5-(diphosphooxymethyl)pyrimidine + 2 H(+) = thiamine phosphate + CO2 + diphosphate [RHEA:47844]

Sub-pathway: thiamine diphosphate from thiamine phosphate
Step 1 of 1: thiamine-phosphate kinase (EC 2.7.4.16). Genes: thiL (B1992_10115, A0A7V8K6T7)
  thiamine phosphate + ATP = thiamine diphosphate + ADP [RHEA:15913]

Not placed at a step:
Member: phosphomethylpyrimidine synthase (EC 4.1.99.17). Genes: thiC (B1992_04720, A0A7V8GNR4)
  5-amino-1-(5-phospho-beta-D-ribosyl)imidazole + S-adenosyl-L-methionine = 4-amino-2-methyl-5-(phosphooxymethyl)pyrimidine + CO + 5'-deoxyadenosine + formate + L-methionine + 3 H(+) [RHEA:24840]
Member: thiazole synthase (EC 2.8.1.10). Genes: thiG (B1992_05065, A0A7V8GNV1)
  [ThiS sulfur-carrier protein]-C-terminal-Gly-aminoethanethioate + 2-iminoacetate + 1-deoxy-D-xylulose 5-phosphate = [ThiS sulfur-carrier protein]-C-terminal Gly-Gly + 2-[(2R,5Z)-2-carboxy-4-methylthiazol-5(2H)-ylidene]ethyl phosphate + 2 H2O + H(+) [RHEA:26297]
Other members. Genes: thiD (B1992_10635, A0A7V8GLK6)
